ANKRD30BL
Organism: Homo sapiens
Evidence: text mining, prediction, high-throughput screens or automatic expansion of pathway diagrams; not curated as such by hand
Identifier: A7E2S9
Protein name: Putative ankyrin repeat domain-containing protein 30B-like

Text-mined or predicted regulation:
- EGR1 (Early growth response protein 1) regulates transcription of ANKRD30BL [ENCODE-proximal, PAZAR, DoRothEA confidence D; PMID 20690147]
- ZNF263 (Zinc finger protein 263) regulates transcription of ANKRD30BL [ENCODE-proximal, PAZAR, DoRothEA confidence D; PMID 19887448]
- Transcription factors without a cited paper, each regulates transcription of ANKRD30BL: AR, CEBPA, PRDM14, SOX2, TFAP2C [PAZAR, DoRothEA confidence D]; ATF3, BATF, BCL11A, BCL3, BCLAF1, BDP1, BHLHE40, BRCA1, BRF1, BRF2, CCNT2, CEBPB, CTBP2, CTCFL, E2F6, EBF1, ELK4, EP300, ESR1, ESRRA, FOSL1, FOSL2, FOXA1, GABPA, GATA1, GATA3, GTF2B, GTF2F1, HDAC2, HMGN3, HNF4G, HSF1, IRF1, IRF3, IRF4, JUN, JUND, KAT2A, MAFF, MAFK, MAX, MEF2C, MXI1, MYC, NANOG, NELFE, NFE2, NFKB1, NR2C2, NR3C1, NRF1, PAX5, POU2F2, POU5F1, PPARGC1A, PRDM1, RAD21, REST, RFX5, RXRA, SETDB1, SIN3A, SIRT6, SIX5, SMARCA4, SMARCB1, SMARCC1, SMARCC2, SMC3, SP1, SP2, SPI1, SREBF1, SREBF2, SRF, STAT1, STAT2, STAT3, SUPT20H, SUZ12, TAF1, TAF7, TBP, TCF12, TFAP2A, TRIM28, USF1, USF2, WRNIP1, XRCC4, YY1, ZBTB33, ZEB1, ZNF274, ZZZ3 [ENCODE-proximal]; CTCF, E2F1, ETS1, FOS, GATA2, HNF4A, TAL1 [ENCODE-proximal, PAZAR, DoRothEA confidence D]